Coenzyme A biosynthesis in Mucilaginibacter arboris

Class: Cofactor biosynthesis. Proteins placed by automatic annotation (unreviewed entries).

Sub-pathway: CoA from (R)-pantothenate
Step 1 of 5: pantothenate kinase (EC 2.7.1.33). Genes: coaX (GO621_00380, A0A7K1SRN4)
  (R)-pantothenate + ATP = (R)-4'-phosphopantothenate + ADP + H(+) [RHEA:16373]
Step 3 of 5: phosphopantothenoylcysteine decarboxylase (EC 4.1.1.36); phosphopantothenate--cysteine ligase (CTP) (EC 6.3.2.5). Genes: coaBC (GO621_17395, A0A7K1T145)
  N-[(R)-4-phosphopantothenoyl]-L-cysteine + H(+) = (R)-4'-phosphopantetheine + CO2 [RHEA:16793]
  (R)-4'-phosphopantothenate + L-cysteine + CTP = N-[(R)-4-phosphopantothenoyl]-L-cysteine + CMP + diphosphate + H(+) [RHEA:19397]
Step 4 of 5: pantetheine-phosphate adenylyltransferase (EC 2.7.7.3). Genes: coaD (GO621_16775, A0A7K1T1M3)
  (R)-4'-phosphopantetheine + ATP + H(+) = 3'-dephospho-CoA + diphosphate [RHEA:19801]
Step 5 of 5: dephospho-CoA kinase (EC 2.7.1.24). Genes: coaE (GO621_14445, A0A7K1SZH7)
  3'-dephospho-CoA + ATP = ADP + CoA + H(+) [RHEA:18245]
